CTP biosynthesis via de novo pathway in Companilactobacillus nodensis DSM 19682 = JCM 14932 = NBRC 107160

Class: Pyrimidine metabolism. Proteins placed by automatic annotation (unreviewed entries).

Sub-pathway: UDP from UMP (UMPK route)
Step 1 of 1: UMP kinase (EC 2.7.4.22). Genes: pyrH (FD03_GL000196, A0A0R1KGK1)
  UMP + ATP = UDP + ADP [RHEA:24400]

Sub-pathway: CTP from UDP
Step 2 of 2: CTP synthase (glutamine hydrolyzing) (EC 6.3.4.2). Genes: pyrG (FD03_GL000341, A0A0R1KFF2)
  UTP + L-glutamine + ATP + H2O = CTP + L-glutamate + ADP + phosphate + 2 H(+) [RHEA:26426]
  L-glutamine + H2O = L-glutamate + NH4(+) [RHEA:15889]
  UTP + NH4(+) + ATP = CTP + ADP + phosphate + 2 H(+) [RHEA:16597]
